Pathway: Carbapenem biosynthesis - Erwinia pyrifoliae DSM 12163
KEGG pathway epr00332
Organism: Erwinia pyrifoliae DSM 12163 (Prokaryotes > Bacteria > Enterobacteria > Erwinia)
Derived from the reference map by orthology, which does not show that the pathway is active here.
Class: Metabolism > Biosynthesis of other secondary metabolites

## Reactions
* L-Glutamate => L-Glutamyl 5-phosphate. ATP + L-Glutamate <=> ADP + L-Glutamyl 5-phosphate (R00239, EC 2.7.2.11). Catalysed by glutamate 5-kinase: proB (EPYR_02951).
* L-Glutamyl 5-phosphate => L-Glutamate 5-semialdehyde. L-Glutamate 5-semialdehyde + Orthophosphate + NADP+ <=> L-Glutamyl 5-phosphate + NADPH + H+ (R03313, EC 1.2.1.41). Catalysed by glutamate-5-semialdehyde dehydrogenase: proA (EPYR_02950).
